Pathway: Lysine biosynthesis - Pseudomonas savastanoi pv. phaseolicola 1448A
KEGG pathway psp00300
Organism: Pseudomonas savastanoi pv. phaseolicola 1448A (Prokaryotes > Bacteria > other Gammaproteobacteria > Pseudomonas)
Projected from a reference pathway through KEGG orthologs, so not all of it need apply to this organism.
Class: Metabolism > Amino acid metabolism

Lysine biosynthesis, succinyl-DAP pathway, aspartate => lysine (module M00016, complete in this genome)
(1) L-Aspartate => 4-Phospho-L-aspartate. ATP + L-Aspartate <=> ADP + 4-Phospho-L-aspartate (R00480, EC 2.7.2.4). Catalysed by aspartate kinase: PSPPH_3511.
(2) 4-Phospho-L-aspartate => L-Aspartate 4-semialdehyde. L-Aspartate 4-semialdehyde + Orthophosphate + NADP+ <=> 4-Phospho-L-aspartate + NADPH + H+ (R02291, EC 1.2.1.11). Catalysed by aspartate-semialdehyde dehydrogenase: asd (PSPPH_1955).
(3) L-Aspartate 4-semialdehyde => (2S,4S)-4-Hydroxy-2,3,4,5-tetrahydrodipicolinate. L-Aspartate 4-semialdehyde + Pyruvate <=> (2S,4S)-4-Hydroxy-2,3,4,5-tetrahydrodipicolinate + H2O (R10147, EC 4.3.3.7). Catalysed by 4-hydroxy-tetrahydrodipicolinate synthase: dapA (PSPPH_1537), PSPPH_1611.
(4) (2S,4S)-4-Hydroxy-2,3,4,5-tetrahydrodipicolinate => 2,3,4,5-Tetrahydrodipicolinate. 2,3,4,5-Tetrahydrodipicolinate + NAD+ + H2O <=> (2S,4S)-4-Hydroxy-2,3,4,5-tetrahydrodipicolinate + NADH + H+ (R04198, EC 1.17.1.8). Catalysed by 4-hydroxy-tetrahydrodipicolinate reductase: dapB (PSPPH_4204). Alternatively: 2,3,4,5-Tetrahydrodipicolinate + NADP+ + H2O <=> (2S,4S)-4-Hydroxy-2,3,4,5-tetrahydrodipicolinate + NADPH + H+ (R04199, EC 1.17.1.8). Catalysed by 4-hydroxy-tetrahydrodipicolinate reductase: dapB.
(5) 2,3,4,5-Tetrahydrodipicolinate => N-Succinyl-2-L-amino-6-oxoheptanedioate. Succinyl-CoA + 2,3,4,5-Tetrahydrodipicolinate + H2O <=> CoA + N-Succinyl-2-L-amino-6-oxoheptanedioate (R04365, EC 2.3.1.117). Catalysed by 2,3,4,5-tetrahydropyridine-2,6-dicarboxylate N-succinyltransferase: PSPPH_3846.
(6) N-Succinyl-2-L-amino-6-oxoheptanedioate <=> N-Succinyl-LL-2,6-diaminoheptanedioate. N-Succinyl-LL-2,6-diaminoheptanedioate + 2-Oxoglutarate <=> N-Succinyl-2-L-amino-6-oxoheptanedioate + L-Glutamate (R04475, EC 2.6.1.17). Catalysed by acetylornithine/N-succinyldiaminopimelate aminotransferase: argD1 (PSPPH_2492); N-succinyldiaminopimelate aminotransferase: dapC (PSPPH_3843).
(7) N-Succinyl-LL-2,6-diaminoheptanedioate => LL-2,6-Diaminoheptanedioate. N-Succinyl-LL-2,6-diaminoheptanedioate + H2O <=> Succinate + LL-2,6-Diaminoheptanedioate (R02734, EC 3.5.1.18). Catalysed by succinyl-diaminopimelate desuccinylase: dapE (PSPPH_3850).
(8) LL-2,6-Diaminoheptanedioate <=> meso-2,6-Diaminoheptanedioate (R02735, EC 5.1.1.7). Catalysed by diaminopimelate epimerase: dapF (PSPPH_5007).
(9) meso-2,6-Diaminoheptanedioate => L-Lysine. meso-2,6-Diaminoheptanedioate <=> L-Lysine + CO2 (R00451, EC 4.1.1.20). Catalysed by diaminopimelate decarboxylase: lysA (PSPPH_5008).

Further reactions
* meso-2,6-Diaminoheptanedioate => UDP-N-acetylmuramoyl-L-alanyl-gamma-D-glutamyl-meso-2,6-diaminopimelate. ATP + UDP-N-acetylmuramoyl-L-alanyl-D-glutamate + meso-2,6-Diaminoheptanedioate <=> ADP + Orthophosphate + UDP-N-acetylmuramoyl-L-alanyl-gamma-D-glutamyl-meso-2,6-diaminopimelate (R02788, EC 6.3.2.13). Catalysed by UDP-N-acetylmuramoyl-L-alanyl-D-glutamate--2,6-diaminopimelate ligase: murE (PSPPH_4113).
* UDP-N-acetylmuramoyl-L-alanyl-gamma-D-glutamyl-meso-2,6-diaminopimelate => UDP-N-acetylmuramoyl-L-alanyl-D-glutamyl-6-carboxy-L-lysyl-D-alanyl-D-alanine. ATP + UDP-N-acetylmuramoyl-L-alanyl-gamma-D-glutamyl-meso-2,6-diaminopimelate + D-Alanyl-D-alanine <=> ADP + Orthophosphate + UDP-N-acetylmuramoyl-L-alanyl-D-glutamyl-6-carboxy-L-lysyl-D-alanyl-D-alanine (R04617, EC 6.3.2.10). Catalysed by UDP-N-acetylmuramoyl-tripeptide--D-alanyl-D-alanine ligase: murF (PSPPH_4112).
* L-Homoserine <=> L-Aspartate 4-semialdehyde. L-Homoserine + NAD+ <=> L-Aspartate 4-semialdehyde + NADH + H+ (R01773, EC 1.1.1.3). Catalysed by homoserine dehydrogenase: hom (PSPPH_1360).
* L-Homoserine <=> L-Aspartate 4-semialdehyde. L-Homoserine + NADP+ <=> L-Aspartate 4-semialdehyde + NADPH + H+ (R01775, EC 1.1.1.3). Catalysed by homoserine dehydrogenase: hom.

Other genes on the map
* PSPPH_2752: LysA [K28705; EC 4.1.1.-]

Modules complete in this genome
* Lysine biosynthesis, succinyl-DAP pathway, aspartate => lysine (M00016)
